Organism: Chenopodium quinoa
Source: MapMan bin assignment (PLAZA 5.0)

Genes assigned to this bin (2):
- LOC110701233
- LOC110736560

MapMan bin: Protein modification > phosphorylation > protein kinase (Haspin)
Identifier: 18.4.11
Parent bin: Protein modification > phosphorylation
